A KEGG organism pathway
Organism: Bacteriovorax stolpii (Prokaryotes > Bacteria > Bdellovibrionota > Bacteriovorax)
Projected from a reference pathway through KEGG orthologs, so not all of it need apply to this organism.

Genes:
  secY (C0V70_18025): preprotein translocase subunit SecY [K03076]
  secE (C0V70_18190): preprotein translocase subunit SecE [K03073]
  secG (C0V70_02670): preprotein translocase subunit SecG [K03075]
  secD (C0V70_10055): protein translocase subunit SecD [K03072]
  secF (C0V70_10050): protein translocase subunit SecF [K03074]
  yajC (C0V70_10065): preprotein translocase subunit YajC [K03210]
  C0V70_18905: hypothetical protein [K03217]
  C0V70_08620: preprotein translocase subunit SecA [K03070; EC 7.4.2.8]
  C0V70_11020: signal recognition particle protein [K03106; EC 3.6.5.4]
  C0V70_17270: signal recognition particle-docking protein FtsY [K03110]
  C0V70_10060: twin-arginine translocase TatA/TatE family subunit [K03116]
  C0V70_10995: twin-arginine translocase TatA/TatE family subunit [K03116]
  tatC (C0V70_11730): twin-arginine translocase subunit TatC [K03118]
  lepB (C0V70_00570): signal peptidase I [K03100; EC 3.4.21.89]
  lepB (C0V70_15785): signal peptidase I [K03100; EC 3.4.21.89]
  C0V70_02880: hypothetical protein [K03101; EC 3.4.23.36]
  lspA (C0V70_06085): signal peptidase II [K03101; EC 3.4.23.36]
  lspA (C0V70_18500): signal peptidase II [K03101; EC 3.4.23.36]
  C0V70_17690: hypothetical protein [K13280; EC 3.4.21.89]

This pathway is Protein export - Bacteriovorax stolpii.
KEGG pathway bsto03060
Class: Genetic Information Processing > Folding, sorting and degradation
